# Lipid metabolism > glycerolipid biosynthesis > triacylglycerol

Organism: Prasinoderma coloniale
Source: MapMan bin assignment (PLAZA 5.0)

Lipid metabolism > glycerolipid biosynthesis > triacylglycerol > acyl-CoA:diacylglycerol acyltransferase activities (5):
PRCOL_00003066, PRCOL_00000547, PRCOL_00006880, PRCOL_00002759, PRCOL_00002371

Lipid metabolism > glycerolipid biosynthesis > triacylglycerol > phospholipid:diacylglycerol acyltransferase activities (1):
PRCOL_00006657

Identifier: 5.2.3
Parent bin: Lipid metabolism > glycerolipid biosynthesis
Child terms with annotated genes: Lipid metabolism > glycerolipid biosynthesis > triacylglycerol > acyl-CoA:diacylglycerol acyltransferase activities (5); Lipid metabolism > glycerolipid biosynthesis > triacylglycerol > phospholipid:diacylglycerol acyltransferase activities (1)
